Organism: Vaccinium macrocarpon
Source: MapMan bin assignment (PLAZA 5.0)

Genes assigned to this bin (3):
- vmacro21922
- vmacro23248
- vmacro23472

MapMan bin: RNA biosynthesis > RNA polymerase II-dependent transcription > transcription co-activation > SAGA complex > SPT recruitment module > assembly platform component TRA1
Identifier: 15.3.4.3.3.1
Parent bin: RNA biosynthesis > RNA polymerase II-dependent transcription > transcription co-activation > SAGA complex > SPT recruitment module
